Rhizobium sp. AB2/73
====================

Carbohydrate-active enzymes of this genome, by CAZy family (locus or protein name [GenBank protein]).
Taxonomy ID: 2795216
Lineage: cellular organisms; Bacteria; Pseudomonadati; Pseudomonadota; Alphaproteobacteria; Hyphomicrobiales; Rhizobiaceae; Rhizobium/Agrobacterium group; Rhizobium; unclassified Rhizobium
Glycoside Hydrolases (GH) in 78 proteins; GlycosylTransferases (GT) in 77 proteins; Carbohydrate Esterases (CE) in 5 proteins; Carbohydrate-Binding Modules (CBM) in 9 proteins

GH1 (1): I8E17_13440 [UEQ79833.1]
GH2 (5): I8E17_25910 [UEQ84680.1]; I8E17_08525 [UEQ82526.1]; I8E17_20345 [UEQ83714.1]; I8E17_15830 [UEQ80277.1]; I8E17_20900 [UEQ83815.1]
GH3 (3): I8E17_29820 [UEQ84478.1]; I8E17_23545 [UEQ83169.1]; I8E17_06140 (NagZ) [UEQ82087.1]
GH4 (3): I8E17_26470 [UEQ84779.1]; I8E17_20305 [UEQ83706.1]; I8E17_20330 [UEQ83711.1]
GH5 (3): I8E17_25150 [UEQ83462.1]; I8E17_18515 [UEQ82996.1]; I8E17_24835 [UEQ83408.1]
GH8 (1): I8E17_23780 [UEQ83214.1]
GH13 (5): I8E17_23835 (TreS) [UEQ83224.1]; I8E17_27195 (TreS) [UEQ84909.1]; I8E17_10980 [UEQ79376.1]; I8E17_01505 [UEQ81241.1]; I8E17_27215 (TreY) [UEQ84913.1]
GH15 (1): I8E17_30700 [UEQ84634.1]
GH16 (3): I8E17_20420 [UEQ83728.1]; I8E17_28820 [UEQ84298.1]; I8E17_21775 [UEQ83969.1]
GH19 (1): I8E17_00880 [UEQ81126.1]
GH20 (1): I8E17_24395 [UEQ83327.1]
GH23 (13): I8E17_07630 [UEQ82356.1]; I8E17_32590 [UEQ85246.1]; I8E17_34100 [UEQ85821.1]; I8E17_03865 [UEQ81673.1]; I8E17_19095 [UEQ80858.1]; I8E17_32570 [UEQ85242.1]; I8E17_06535 [UEQ82157.1]; I8E17_34585 [UEQ85887.1]; I8E17_09915 [UEQ82782.1]; I8E17_21995 [UEQ84011.1]; I8E17_34605 [UEQ85891.1]; I8E17_09940 [UEQ82787.1]; I8E17_34120 [UEQ85825.1]
GH24 (1): I8E17_05425 [UEQ81953.1]
GH25 (3): I8E17_05050 [UEQ81889.1]; I8E17_02405 [UEQ81403.1]; I8E17_09960 [UEQ79189.1]
GH26 (1): I8E17_28955 [UEQ84323.1]
GH28+CE8 (1): I8E17_31110 [UEQ85465.1]
GH29 (1): I8E17_19780 [UEQ83608.1]
GH38 (1): I8E17_28975 [UEQ84325.1]
GH42 (1): I8E17_27990 [UEQ85047.1]
GH43+CBM91 (1): I8E17_08505 [UEQ82522.1]
GH51 (1): I8E17_22355 [UEQ84078.1]
GH63 (1): I8E17_27035 [UEQ84880.1]
GH78 (1): I8E17_32220 [UEQ85670.1]
GH94 (1): I8E17_20895 [UEQ83814.1]
GH102 (1): I8E17_17005 [UEQ80486.1]
GH103 (4): I8E17_09965 [UEQ79190.1]; I8E17_13055 [UEQ79761.1]; I8E17_17590 [UEQ82983.1]; I8E17_16840 [UEQ80455.1]
GH127 (1): I8E17_22010 [UEQ84013.1]
GH144 (1): I8E17_15445 [UEQ80205.1]
GH154 (1): I8E17_15770 [UEQ80266.1]
GH172 (1): I8E17_29440 [UEQ84409.1]
GH176 (2): I8E17_27260 [UEQ84921.1]; I8E17_34265 [UEQ85712.1]
GHnc (4): I8E17_15780 [UEQ80268.1]; I8E17_16315 [UEQ82970.1]; I8E17_30945 [UEQ85439.1]; I8E17_01395 [UEQ82808.1]
GHnc+GH13 (1): I8E17_27190 [UEQ84908.1]
GT1 (2): I8E17_20285 [UEQ83702.1]; I8E17_20275 [UEQ83701.1]
GT2 (22): I8E17_24840 [UEQ83409.1]; I8E17_28450 [UEQ84236.1]; I8E17_20430 [UEQ83730.1]; I8E17_02855 [UEQ81487.1]; I8E17_03705 [UEQ82835.1]; I8E17_20440 [UEQ83732.1]; I8E17_32880 [UEQ85298.1]; I8E17_23770 (BcsA) [UEQ83212.1]; I8E17_18790 [UEQ80804.1]; I8E17_25925 [UEQ84682.1]; I8E17_28445 [UEQ84235.1]; I8E17_09155 [UEQ82645.1]; I8E17_20435 [UEQ83731.1]; I8E17_28460 [UEQ84237.1]; I8E17_32860 [UEQ85294.1]; I8E17_20400 [UEQ83725.1]; I8E17_04835 [UEQ81851.1]; I8E17_15475 [UEQ80211.1]; I8E17_28940 [UEQ84320.1]; I8E17_20410 [UEQ83727.1]; I8E17_16590 [UEQ80411.1]; I8E17_09160 [UEQ82646.1]
GT4 (23): I8E17_34270 [UEQ85713.1]; I8E17_04670 [UEQ81819.1]; I8E17_09150 (fragment) [UEQ82644.1]; I8E17_25165 [UEQ83465.1]; I8E17_28880 [UEQ84309.1]; I8E17_11015 [UEQ82915.1]; I8E17_09680 [UEQ82740.1]; I8E17_29425 [UEQ84407.1]; I8E17_04655 [UEQ82849.1]; I8E17_20280 [UEQ84147.1]; I8E17_27255 [UEQ84920.1]; I8E17_20225 [UEQ83692.1]; I8E17_28895 [UEQ84311.1]; I8E17_27505 [UEQ84962.1]; I8E17_15470 [UEQ80210.1]; I8E17_16585 [UEQ80410.1]; I8E17_28435 [UEQ84233.1]; I8E17_16355 [UEQ80367.1]; I8E17_22980 [UEQ83070.1]; I8E17_23055 [UEQ83083.1]; I8E17_16425 [UEQ80381.1]; I8E17_10420 [UEQ79275.1]; I8E17_23020 [UEQ84185.1]
GT4+GT4 (1): I8E17_16360 [UEQ80368.1]
GT5 (1): I8E17_13215 (GlgA) [UEQ79790.1]
GT8 (1): I8E17_12540 [UEQ82931.1]
GT19 (1): I8E17_06995 (LpxB) [UEQ82239.1]
GT20 (1): I8E17_19550 (OtsA) [UEQ80940.1]
GT25 (3): I8E17_12460 [UEQ82929.1]; I8E17_18530 [UEQ80755.1]; I8E17_12960 [UEQ79743.1]
GT26 (2): I8E17_01470 [UEQ82810.1]; I8E17_25130 [UEQ84217.1]
GT28 (1): I8E17_09855 (MurG) [UEQ82771.1]
GT30 (1): I8E17_02070 (WaaA) [UEQ81347.1]
GT35 (1): I8E17_13200 [UEQ79787.1]
GT41 (1): I8E17_01340 [UEQ81211.1]
GT51 (5): I8E17_03505 [UEQ81606.1]; I8E17_16035 (MtgA) [UEQ80313.1]; I8E17_17750 [UEQ80616.1]; I8E17_05275 [UEQ81929.1]; I8E17_18735 (PbpC) [UEQ80793.1]
GT73 (1): I8E17_10430 [UEQ79276.1]
GT83 (1): I8E17_28610 [UEQ84262.1]
GT84+GH189+GH94 (1): I8E17_27105 [UEQ84892.1]
GT107 (1): I8E17_09490 [UEQ82896.1]
GT107+GT107 (1): I8E17_23025 [UEQ83078.1]
GT119 (1): I8E17_09860 (FtsW) [UEQ82772.1]
GT121 (1): I8E17_16245 [UEQ80351.1]
GTnc (4): I8E17_02210 [UEQ82820.1]; I8E17_10425 [UEQ82907.1]; I8E17_00605 [UEQ81076.1]; I8E17_20425 [UEQ83729.1]
CE4 (2): I8E17_04305 [UEQ81754.1]; I8E17_11180 (PuuE) [UEQ79414.1]
CE9 (1): I8E17_15910 (NagA) [UEQ80293.1]
CE11 (1): I8E17_09810 [UEQ82763.1]
CBM48+GH13 (5): I8E17_13225 (GlgX) [UEQ79792.1]; I8E17_27220 (GlgX) [UEQ84914.1]; I8E17_13205 (GlgB) [UEQ79788.1]; I8E17_27210 (TreZ) [UEQ84912.1]; I8E17_27200 (GlgB) [UEQ84910.1]
CBM50 (2): I8E17_13015 [UEQ79753.1]; I8E17_04035 [UEQ82842.1]
CBM50+CBM50 (1): I8E17_06185 [UEQ82095.1]